UDP-alpha-D-xylose biosynthesis in Pseudofrankia asymbiotica

Class: Nucleotide-sugar biosynthesis. Proteins placed by automatic annotation (unreviewed entries).

Other members. Genes: BL253_17955 (A0A1V2IB85)
